Organism: Pseudomonas laurylsulfativorans. Proteins placed by automatic annotation (unreviewed entries).

Sub-pathway: succinate from succinyl-CoA (ligase route)
Step 1 of 1: succinate--CoA ligase (ADP-forming) (EC 6.2.1.5); succinate--CoA ligase (GDP-forming) (EC 6.2.1.4). Genes: sucD (B0D71_10780, A0A2S3VPQ5), sucC (B0D71_10775, A0A2S3VPR2)
  succinate + ATP + CoA = succinyl-CoA + ADP + phosphate [RHEA:17661]
  GTP + succinate + CoA = succinyl-CoA + GDP + phosphate [RHEA:22120]

Sub-pathway: fumarate from succinate (eukaryal route)
Step 1 of 1: succinate dehydrogenase (EC 1.3.5.1). Genes: B0D71_10750 (A0A2S3VPP7)
  a quinone + succinate = fumarate + a quinol [RHEA:40523]

Sub-pathway: (S)-malate from fumarate
Step 1 of 1: fumarate hydratase (EC 4.2.1.2). Genes: fumC (B0D71_24145, A0A2S3VIP2), aspA (B0D71_06940, A0A2S3VRR8)
  (S)-malate = fumarate + H2O [RHEA:12460]

Sub-pathway: oxaloacetate from (S)-malate (quinone route)
Step 1 of 1: malate dehydrogenase (quinone) (EC 1.1.5.4). Genes: mqo (B0D71_30065, A0A2S3VFB7), mqo (B0D71_19100, A0A2S3VKT8)
  (S)-malate + a quinone = a quinol + oxaloacetate [RHEA:46012]

Sub-pathway: isocitrate from oxaloacetate
Step 1 of 2: citrate synthase (unknown stereospecificity) (EC 2.3.3.16); citrate (Si)-synthase (EC 2.3.3.1). Genes: B0D71_10735 (A0A2S3VPP6)
  oxaloacetate + acetyl-CoA + H2O = citrate + CoA + H(+) [RHEA:16845]
Step 1 of 2: citrate synthase (unknown stereospecificity) (EC 2.3.3.16); citrate (Si)-synthase (EC 2.3.3.1); 2-methylcitrate synthase (EC 2.3.3.5). Genes: B0D71_11520 (A0A2S3VQ60)
  oxaloacetate + acetyl-CoA + H2O = citrate + CoA + H(+) [RHEA:16845]
  propanoyl-CoA + oxaloacetate + H2O = (2S,3S)-2-methylcitrate + CoA + H(+) [RHEA:23780]
Step 2 of 2: aconitate hydratase (EC 4.2.1.3). Genes: B0D71_12080 (A0A2S3VQF3)
  citrate = D-threo-isocitrate [RHEA:10336]
Step 2 of 2: aconitate hydratase (EC 4.2.1.3); 2-methylisocitrate dehydratase (EC 4.2.1.99). Genes: B0D71_04510 (A0A2S3VVW0)
  citrate = D-threo-isocitrate [RHEA:10336]
  (2S,3R)-3-hydroxybutane-1,2,3-tricarboxylate = 2-methyl-cis-aconitate + H2O [RHEA:17941]

Not placed at a step:
Other members. Genes: B0D71_10745 (A0A2S3VQH8)

Pathway: tricarboxylic acid cycle (carbohydrate metabolism) in Pseudomonas laurylsulfativorans.
